Organism: Vanilla planifolia
Source: MapMan bin assignment (PLAZA 5.0)

Genes assigned to this bin (1):
- HPP92_012973

MapMan bin: Phytohormone action > salicylic acid > transport > salicylic acid transporter (EDS5)
Identifier: 11.8.4.1
Parent bin: Phytohormone action > salicylic acid > transport
